External stimuli response > symbiont > common symbiotic signalling pathway (CSSP) > NSP1-NSP2 nodulation initiation complex > component NSP1
Oryza sativa Japonica Group, MapMan bin assignment (MapMan store resource 541)

Identifier: 26.10.1.6.1
Parent bin: External stimuli response > symbiont > common symbiotic signalling pathway (CSSP) > NSP1-NSP2 nodulation initiation complex

Genes assigned to this bin (1):
- LOC107277847 (protein NODULATION SIGNALING PATHWAY 1)
